L-serine biosynthesis in Candidatus Nitrosocaldus cavascurensis

Class: Amino-acid biosynthesis. Proteins placed by automatic annotation (unreviewed entries).

Other members. Genes: PSPH (NCAV_0780, A0A2K5AQN5)
